EMBL GEMs Thiocapsa marina 5811: genome-scale metabolic model of Thiocapsa marina 5811
Built automatically with CarveMe from the RefSeq genome (Machado et al. 2018, PMID 30192979).

The model has 1576 reactions, 1134 metabolites and 813 genes. Metabolites by compartment: cytosol 816, periplasm 192, extracellular space 126.
The model file names no subsystems; reactions are grouped by the subsystem or pathway that their identifiers have in BiGG, VMH, KEGG or MetaCyc, so a group may be only a fragment of its pathway.

Subsystems (reactions, genes):
- Glycerophospholipid metabolism: 183, 30
- Cofactor and Prosthetic Group Biosynthesis: 147, 140
- Exchange and demand reactions: 127, 0
- Transport, Inner Membrane: 109, 41
- Cell Envelope Biosynthesis: 105, 39
- Nucleotide Salvage Pathway: 86, 50
- Alternate Carbon Metabolism: 59, 52
- Transport, Outer Membrane Porin: 56, 5
- Membrane Lipid Metabolism: 54, 21
- Transport: 45, 49
- Lipopolysaccharide Biosynthesis / Recycling: 35, 23
- Inorganic Ion Transport and Metabolism: 32, 28
- Murein Recycling: 29, 21
- Arginine and proline metabolism: 27, 26
- Transport, extracellular: 27, 23
- Transport, Outer Membrane: 25, 9
- Purine and Pyrimidine Biosynthesis: 23, 25
- Tyrosine, Tryptophan, and Phenylalanine Metabolism: 22, 25
- Oxidative Phosphorylation: 22, 27
- Glycolysis / Gluconeogenesis: 20, 32
- Reactions with no subsystem: 17, 10
- Lysine metabolism: 16, 6
- Valine, leucine, and isoleucine metabolism: 15, 15
- Cysteine Metabolism: 13, 15
- Citric Acid Cycle: 12, 15
- Methionine Metabolism: 12, 13
- Threonine and Lysine Metabolism: 12, 11
- Nitrogen metabolism: 11, 18
- Histidine metabolism: 11, 11
- Membrane Metabolism: 11, 3
- Murein Biosynthesis: 11, 10
- PHAs Metabolism: 10, 1
- Pentose phosphate pathway: 10, 8
- Pyruvate metabolism: 9, 9
- Energy Metabolism: 7, 14
- Anaplerotic Reactions: 7, 8
- Amino Acid Metabolism: 6, 6
- Alanine and Aspartate Metabolism: 6, 9
- Vitamins and Cofactor Biosynthesis: 6, 4
- Fatty acid activation: 6, 4
- Folate Metabolism: 6, 4
- Glycine and Serine Metabolism: 6, 7
- NAD Metabolism: 6, 6
- Methylglyoxal Metabolism: 5, 6
- Glutamate metabolism: 5, 8
- Central Metabolism: 5, 6
- TCA cycle: 4, 4
- Amino acids and related molecules: 4, 2
- Aromatic Acid Breakdown: 3, 1
- Tyrosine metabolism: 3, 1
- Purine metabolism: 3, 0
- Aromatic Compound degradation: 3, 2
- Glutathione metabolism: 3, 4
- Glycine, serine, alanine, and threonine metabolism: 3, 2
- Fatty Acid Degradation: 2, 3
- Propanoate metabolism: 2, 1
- Redox Metabolism: 2, 3
- Tryptophan metabolism: 2, 1
- Carbohydrates and related molecules: 2, 4
- Butanoate metabolism: 2, 4
- Aromatic Compounds Degradation, Toluene Pathway: 2, 1
- Other Amino Acid Metabolism: 2, 2
- Pyrimidine metabolism: 2, 2
- 4 hydroxyphenylacetate catabolism: 2, 1
- Riboflavin metabolism: 2, 2
- Glyoxylate and dicarboxylate metabolism: 2, 5
- Calvin cycle/Pentose phosphate pathway: 2, 1
- Channel-type facilitator: 2, 7
- Glycine, serine and threonine metabolism: 2, 1
- Mannitol Metabolism: 2, 1
- Biomass and maintenance functions: 2, 3
- Gluconeogenesis: 2, 2
- Respiration: 2, 2
- Glycogen and sucrose metabolism: 2, 2
- Ubiquinone and other terpenoid-quinone biosynthesis: 1, 1
- Aromatic Compounds Degradation, B Ketoadipate pathway: 1, 0
- Benzoate degradation: 1, 2
- Aminosugars metabolism: 1, 0
- Thiamine metabolism: 1, 0
- Coenzymes and prosthetic groups: 1, 0
- IMP Biosynthesis: 1, 2
- Glycerolipid metabolism: 1, 1
- Cellulose Metabolism: 1, 1
- Transport, ABC system: 1, 0
- Alternate Carbon and Nitrogen source, Amines and Polyamines Metabolism: 1, 1
- Membrane bioenergetics: 1, 0
- UTP/CTP de novo Synthesis: 1, 1
- Pyrimidine catabolism: 1, 1
- Fatty Acid Metabolism: 1, 0
- Glyoxylate Metabolism: 1, 0
- Hydrogen production: 1, 5
- Nitrite metabolism: 1, 1
- Anaplerotic Pathway: 1, 0
- Starch and sucrose metabolism: 1, 2
- Fructose and mannose metabolism: 1, 1
- Polyprenyl Metabolism: 1, 1
- Terpenoid backbone biosynthesis: 1, 1
- Photosynthesis: 1, 1
- Inositol phosphate metabolism: 1, 1
- Other: 1, 0
- Nitrate Reduction Pathway: 1, 0
- Folate biosynthesis: 1, 1
- Putative Transporters: 1, 1
- Carbon fixation: 1, 2
- Pentose and glucuronate interconversions: 1, 0
- Nucleotides: 1, 1
- Lipopolysaccharide biosynthesis: 1, 0
- Cofactor and Prosthetic Group Metabolism: 1, 5
- Aminosugar metabolism: 1, 2
- UREA CYCLE: 1, 7

Biomass reaction Biomass reaction: 0.000215957 10-Formyltetrahydrofolate + 0.497466 L-Alanine + 0.000215957 S-Adenosyl-L-methionine + 0.286451 L-Arginine + 0.233442 L-Asparagine + 0.233442 L-Aspartate + 52.4155 ATP + 0.00504062 Calcium + 0.00504062 Chloride + 0.000557809 Coenzyme A + 9.68419e-05 Co2+ + 0.129292 CTP + 0.000686609 Cu2+ + 0.0886878 L-Cysteine + 0.0253397 DATP + 0.0261638 DCTP + 0.0261638 DGTP + 0.0253397 DTTP + 0.000215957 Flavin adenine dinucleotide oxidized + 0.00650293 Fe2+ + 0.00756142 Fe3+ + 0.254849 L-Glutamine + 0.254849 L-Glutamate + 0.59329 Glycine + 0.208303 GTP + 47.0666 H2O + 0.0917461 L-Histidine + 0.281354 L-Isoleucine + 0.189029 Potassium + 0.436303 L-Leucine + 0.332324 L-Lysine + 0.148832 L-Methionine + 0.00840103 Magnesium + 0.000215957 5,10-Methylenetetrahydrofolate + 0.000669178 Mn2+ + 9.68419e-05 Menaquinol 8 + 0.00177318 Nicotinamide adenine dinucleotide + 0.000432883 Nicotinamide adenine dinucleotide phosphate + 0.179414 L-Phenylalanine + 0.214074 L-Proline + 0.000215957 Pyridoxal 5'-phosphate + 0.000215957 Riboflavin + 0.208977 L-Serine + 0.004201 Sulfate + 0.000215957 5,6,7,8-Tetrahydrofolate + 0.000215957 Thiamine diphosphate + 0.245675 L-Threonine + 0.0550478 L-Tryptophan + 0.133541 L-Tyrosine + 0.0968419 Undecaprenyl-diphospho-N-acetylmuramoyl-(N-acetylglucosamine)-L-ala-D-glu-meso-2,6-diaminopimeloyl-D-ala-D-ala + 0.139553 UTP + 0.409798 L-Valine + 0.000330231 Zinc => 52.2462 ADP + 52.2462 H+ + 52.242 Phosphate + 0.749462 Diphosphate